Pyrimidine biosynthesis in Palleronia LCG004

Genome GCF_032931615.1 (Alphaproteobacteria); 10 of 10 orthologous groups present.

- PyrB, Asparta (COG0540; Hte carbamoyltransferase, catalytic subunit): RVY76_RS10540 (WP_317373919.1, 313 aa)
- PyrC, Dihydroorotase (COG0418; EC 3.5.2.3): RVY76_RS05910 (WP_317376457.1, 345 aa)
- AllB, Dihydroorotase (COG0044; EC 3.5.2.3): RVY76_RS10550 (WP_317373922.1, 422 aa), RVY76_RS11945 (WP_317374275.1, 484 aa)
- PyrD, Dihydroorotate dehydrogenase (COG0167; EC 1.3.5.2): RVY76_RS02100 (WP_317375504.1, 351 aa), RVY76_RS11960 (WP_317374278.1, 434 aa)
- PyrE, Orotate phosphoribosyltransferase (COG0461; EC 2.4.2.10): RVY76_RS05915 (WP_317376458.1, 226 aa)
- PyrF, Orotidine-5'-phosphate decarboxylase (COG0284; EC 4.1.1.23): RVY76_RS10580 (WP_317373930.1, 235 aa)
- Adk, Adenylate kinase (COG0563; EC 2.7.4.3): RVY76_RS01630 (WP_317375371.1, 214 aa)
- PyrH, Uridylate kinase (COG0528; EC 2.7.4.22): RVY76_RS04260 (WP_317376079.1, 242 aa)
- Ndk, Nucleoside diphosphate kinase (COG0105; EC 2.7.4.6): RVY76_RS09005 (WP_317373545.1, 140 aa)
- PyrG, CTP synthase (UTP-ammonia lyase) (COG0504; EC 6.3.4.2): RVY76_RS11520 (WP_317374175.1, 547 aa)
